FMN biosynthesis in Pantoea alhagi

Class: Cofactor biosynthesis. Proteins placed by automatic annotation (unreviewed entries).

Sub-pathway: FMN from riboflavin (ATP route)
Step 1 of 1: riboflavin kinase (EC 2.7.1.26); FAD synthase (EC 2.7.7.2). Genes: B1H58_03760 (A0A1W6B2B0)
  riboflavin + ATP = FMN + ADP + H(+) [RHEA:14357]
  FMN + ATP + H(+) = FAD + diphosphate [RHEA:17237]
